One subsystem of Gut microbiome atlas model msp_0304, a genome-scale metabolic model of unclassified Bacteroidales [Alistipes] sp. CAG:514 (metagenomic species pangenome msp_0304): 11 reactions.
The model file names no subsystems; reactions are grouped by the subsystem or pathway that their identifiers have in BiGG, VMH, KEGG or MetaCyc, so a group may be only a fragment of its pathway.

1. 5'-deoxy-5-fluorocytidine aminohydrolase, EC 3.5.4.5
   NH3 + Doxifluridine -> H2O + H+ + 5'-Deoxy-5-fluorocytidine  (cytosol)

2. 5-fluorouridine:phosphate alpha-D-ribosyltransferase, EC 2.4.2.3
   Ribose 1-phosphate + 5-FU <-> Phosphate + H+ + 5-Fluorouridine  (cytosol)

3. ATP:5-fluorouridine 5'-phosphotransferase, EC 2.7.1.48
   ATP + 5-Fluorouridine <-> ADP + 5-Fluorouridine monophosphate  (cytosol)

4. 5-fluorouridine monophosphate:diphosphate, EC 2.4.2.10
   PRPP + 5-FU -> PPi + 5-Fluorouridine monophosphate  (cytosol)

5. ATP:5-fluorodeoxyuridine 5'-phosphotransferase, EC 2.7.1.21
   ATP + Floxuridine -> ADP + 5-Fluorodeoxyuridine monophosphate  (cytosol)

6. 6-thioinosine 5'-monophosphate:diphosphate, EC 2.4.2.8
   PRPP + Mercaptopurine <-> PPi + 6-Thioinosine 5'-monophosphate  (cytosol)

7. 6-thioinosine 5'-monophosphate:NAD+ oxidoreductase, EC 1.1.1.205
   H2O + NAD + 6-Thioinosine 5'-monophosphate <-> NADH + H+ + 6-Thioxanthine 5'-monophosphate  (cytosol)

8. 6-methylthiopurine 5'-monophosphate ribonucleotide:diphosphate, EC 2.4.2.8
   PRPP + 6-Methylmercaptopurine -> PPi + 6-Methylthioinosine-5'-monophosphate  (cytosol)

9. 6-thioguanosine monophosphate:diphosphate, EC 2.4.2.8
   PRPP + Thioguanine <-> PPi + 6-Thioguanosine monophosphate  (cytosol)

10. 6-thioxanthine 5'-monophosphate:L-glutamine amido-ligase, EC 6.3.5.2
   PPi + AMP + L-Glutamate + H+ + 6-Thioguanosine monophosphate -> H2O + ATP + L-Glutamine + 6-Thioxanthine 5'-monophosphate  (cytosol)

11. SN38 glucuronide glucuronosohydrolase, EC 3.2.1.31
   H2O + SN-38G -> Glucuronate + SN-38  (cytosol)

Subsystem: Drug metabolism - other enzymes